# Butanoate metabolism - Bombiscardovia apis
KEGG pathway bapk00650
Organism: Bombiscardovia apis (Prokaryotes > Bacteria > Actinomycetota > Bombiscardovia)
Projected from a reference pathway through KEGG orthologs, so not all of it need apply to this organism.
Only part of this genome's gene assignments is listed here.
Class: Metabolism > Carbohydrate metabolism

[Reactions]
* Succinate <=> Fumarate. Quinone + Succinate <=> Hydroquinone + Fumarate (R02164, EC 1.3.5.1). Catalysed by succinate dehydrogenase flavoprotein subunit: sdhA_1 (KIMH_05310); succinate dehydrogenase iron-sulfur subunit: sdhB_1 (KIMH_05300).
* Pyruvate => Acetyl-CoA. Acetyl-CoA + Formate <=> CoA + Pyruvate (R00212, EC 2.3.1.54). Catalysed by formate C-acetyltransferase: pfl (KIMH_08680).
* Pyruvate => (S)-2-Acetolactate. (S)-2-Acetolactate + CO2 <=> 2 Pyruvate (R00226, EC 2.2.1.6). Catalysed by acetolactate synthase I/II/III large subunit: ilvB (KIMH_03100); acetolactate synthase I/III small subunit: ilvH (KIMH_03090).
* Butanal => Butanoyl-CoA. Butanal + CoA + NAD+ <=> Butanoyl-CoA + NADH + H+ (R01172, EC 1.2.1.10). Catalysed by acetaldehyde dehydrogenase / alcohol dehydrogenase: adh2_2 (KIMH_12690).
